Protein biosynthesis > translation elongation > eEF2 mRNA-translocation factor activity > regulatory eEF2 diphthamide-modification > diphthamide synthetase (DPH6)
Punica granatum, MapMan bin assignment (PLAZA 5.0)

Identifier: 17.5.2.2.6
Parent bin: Protein biosynthesis > translation elongation > eEF2 mRNA-translocation factor activity > regulatory eEF2 diphthamide-modification

Genes assigned to this bin (1):
- PGR142G0621
